A KEGG organism pathway
Organism: Fibrobacter succinogenes (Prokaryotes > Bacteria > Fibrobacterota > Fibrobacter)
Projected from a reference pathway through KEGG orthologs, so not all of it need apply to this organism.
Only part of this genome's gene assignments is listed here.

Reaction sequence 1:
1. Carbamoyl phosphate + L-Ornithine => L-Citrulline. Carbamoyl phosphate + L-Ornithine <=> Orthophosphate + L-Citrulline (R01398, EC 2.1.3.3). Catalysed by ornithine carbamoyltransferase: argF (FSU_1051).
2. L-Citrulline + L-Aspartate => N-(L-Arginino)succinate. ATP + L-Citrulline + L-Aspartate <=> AMP + Diphosphate + N-(L-Arginino)succinate (R01954, EC 6.3.4.5). Catalysed by argininosuccinate synthase: argG (FSU_1067).
3. N-(L-Arginino)succinate => L-Arginine + Fumarate. N-(L-Arginino)succinate <=> Fumarate + L-Arginine (R01086, EC 4.3.2.1). Catalysed by argininosuccinate lyase: argH (FSU_0282).

Reaction sequence 2 (genes listed for only part of it):
1. Ammonia => L-Glutamine. ATP + L-Glutamate + Ammonia <=> ADP + Orthophosphate + L-Glutamine (R00253, EC 6.3.1.2). Catalysed by glutamine synthetase: glnN_1 (FSU_1578), glnN_2 (FSU_2318).
2. L-Glutamine => Carbamoyl phosphate. 2 ATP + L-Glutamine + HCO3- + H2O <=> 2 ADP + Orthophosphate + L-Glutamate + Carbamoyl phosphate (R00575, EC 6.3.5.5). Catalysed by carbamoyl-phosphate synthase large subunit: carB_1 (FSU_0201), carB_2 (FSU_1279); carbamoyl-phosphate synthase small subunit: carA (FSU_0200).
3. Carbamoyl phosphate => L-Citrulline. Reaction R01398 (argF), as in step 1 of reaction sequence 1.
4. L-Citrulline => N-(L-Arginino)succinate. Reaction R01954 (argG), as in step 2 of reaction sequence 1.
5. N-(L-Arginino)succinate => L-Arginine. Reaction R01086 (argH), as in step 3 of reaction sequence 1.
6. L-Arginine => CO2 + Ammonia. Reaction R13308.

Reaction sequence 3 (genes listed for only part of it):
1. L-Glutamate => N-Acetyl-L-glutamate. Acetyl-CoA + L-Glutamate <=> CoA + N-Acetyl-L-glutamate (R00259, EC 2.3.1.1). Catalysed by glutamate N-acetyltransferase / amino-acid N-acetyltransferase: argJ (FSU_0655); amino-acid N-acetyltransferase: argA (FSU_1986).
2. N-Acetyl-L-glutamate => N-Acetyl-L-glutamate 5-phosphate. ATP + N-Acetyl-L-glutamate <=> ADP + N-Acetyl-L-glutamate 5-phosphate (R02649, EC 2.7.2.8). Catalysed by acetylglutamate kinase: argB (FSU_2745).
3. N-Acetyl-L-glutamate 5-phosphate => N-Acetyl-L-glutamate 5-semialdehyde. N-Acetyl-L-glutamate 5-semialdehyde + Orthophosphate + NADP+ <=> N-Acetyl-L-glutamate 5-phosphate + NADPH + H+ (R03443, EC 1.2.1.38). Catalysed by N-acetyl-gamma-glutamyl-phosphate reductase: argC (FSU_0754).
4. N-Acetyl-L-glutamate 5-semialdehyde => N-Acetylornithine. Reaction R02283.
5. N-Acetylornithine <=> L-Ornithine. N-Acetylornithine + L-Glutamate <=> L-Ornithine + N-Acetyl-L-glutamate (R02282, EC 2.3.1.35). Catalysed by glutamate N-acetyltransferase / amino-acid N-acetyltransferase: argJ.

Further reactions:
  L-Glutamate <=> Ammonia. L-Glutamate + NADP+ + H2O <=> 2-Oxoglutarate + Ammonia + NADPH + H+ (R00248, EC 1.4.1.4). Catalysed by glutamate dehydrogenase (NADP+): gdhA (FSU_0066).
  L-Glutamine => Ammonia. L-Glutamine + H2O <=> L-Glutamate + Ammonia (R00256, EC 6.3.5.5). Catalysed by carbamoyl-phosphate synthase large subunit: carB_1, carB_2; carbamoyl-phosphate synthase small subunit: carA.
  2-Oxoglutarate => L-Glutamate. L-Alanine + 2-Oxoglutarate <=> Pyruvate + L-Glutamate (R00258, EC 2.6.1.2). Catalysed by alanine-synthesizing transaminase: FSU_2911.
  2-Oxoglutarate => L-Glutamate. L-Aspartate + 2-Oxoglutarate <=> Oxaloacetate + L-Glutamate (R00355, EC 2.6.1.1). Catalysed by aspartate aminotransferase: FSU_0518.

The pathway described above: Arginine biosynthesis - Fibrobacter succinogenes
KEGG pathway fsc00220
Class: Metabolism > Amino acid metabolism

Modules complete in this genome:
  Arginine biosynthesis, ornithine => arginine (M00844)
